Organism: Candidatus Nanopelagicus abundans. Proteins placed by automatic annotation (unreviewed entries).

Member: purine-nucleoside phosphorylase (EC 2.4.2.1). Genes: B1sIIB91_00925 (A0A249L3E1)
  a purine 2'-deoxy-D-ribonucleoside + phosphate = a purine nucleobase + 2-deoxy-alpha-D-ribose 1-phosphate [RHEA:36431]

Pathway: purine nucleoside salvage (purine metabolism) in Candidatus Nanopelagicus abundans.
